GDP-alpha-D-mannose biosynthesis in Atractosteus spatula

Class: Nucleotide-sugar biosynthesis. Proteins placed by automatic annotation (unreviewed entries).

Sub-pathway: alpha-D-mannose 1-phosphate from D-fructose 6-phosphate
Step 1 of 2: mannose-6-phosphate isomerase (EC 5.3.1.8). Genes: Mpi (GTO95_0003673, A0A8J7NKR9)
  D-mannose 6-phosphate = D-fructose 6-phosphate [RHEA:12356]
Step 2 of 2: phosphomannomutase (EC 5.4.2.8). Genes: Pmm1 (GTO95_0000147, A0A8J7P117), Pmm2 (GTO95_0014032, A0A8J7T7X0)
  alpha-D-mannose 1-phosphate = D-mannose 6-phosphate [RHEA:11140]

Not placed at a step:
Other members. Genes: Gmppb (GTO95_0010985, A0A8J7NZ11)
